MapMan bin: Protein biosynthesis > ribosome biogenesis > large ribosomal subunit (LSU) > LSU proteome > component RPL35
Species: Davidia involucrata
Database: MapMan bin assignment (PLAZA 5.0)
Identifier: 17.1.2.1.35
Parent bin: Protein biosynthesis > ribosome biogenesis > large ribosomal subunit (LSU) > LSU proteome

Genes assigned to this bin (4):
Dinv31400 Dinv25950 Dinv32857 Dinv26281
